A KEGG organism pathway
Organism: Streptomyces endophytica (Prokaryotes > Bacteria > Actinomycetota > Streptomyces)
The steps and any description are KEGG's general ones. This genome's genes are matched to them by orthology.

[Reactions]
- Anthraniloyl-CoA => 2-Methylquinolin-4-ol. Anthraniloyl-CoA + 2 Malonyl-CoA <=> 2-Methylquinolin-4-ol + 3 CO2 + 3 CoA (R12049, EC 2.3.1.-). Catalysed by acyl carrier protein: OJ254_09630, OJ254_12790, OJ254_16090, OJ254_21270.
- L-Aspartate => (2S)-2-Nitrobutanedioate. L-Aspartate + 3 NADPH + 3 H+ + 3 Oxygen <=> (2S)-2-Nitrobutanedioate + 3 NADP+ + 4 H2O (R12907, EC 1.14.13.248). Catalysed by L-aspartate N-monooxygenase (nitrosuccinate-forming): OJ254_16355.
- 1-Deoxypentalenate => Pentalenate. 1-Deoxypentalenate + Reduced ferredoxin + Oxygen <=> Pentalenate + Oxidized ferredoxin + H2O (R10158, EC 1.14.15.11). Catalysed by pentalenic acid synthase: OJ254_27990.
- O-Phospho-L-serine => N-[(2S)-2-Amino-2-carboxyethyl]-L-glutamate. O-Phospho-L-serine + L-Glutamate <=> N-[(2S)-2-Amino-2-carboxyethyl]-L-glutamate + Orthophosphate (R11705, EC 2.5.1.140). Catalysed by N-(2-amino-2-carboxyethyl)-L-glutamate synthase: sbnA (OJ254_21295), sbnA (OJ254_23470).

Name of this pathway: Biosynthesis of various antibiotics - Streptomyces endophytica
KEGG pathway seng00998
Class: Metabolism > Biosynthesis of other secondary metabolites
